GDP-alpha-D-mannose biosynthesis in Coprinellus micaceus

Class: Nucleotide-sugar biosynthesis. Proteins placed by automatic annotation (unreviewed entries).

Sub-pathway: alpha-D-mannose 1-phosphate from D-fructose 6-phosphate
Step 1 of 2: mannose-6-phosphate isomerase (EC 5.3.1.8). Genes: FA13DRAFT_1695348 (A0A4Y7SKU1), FA13DRAFT_1918118 (A0A4Y7SLH8), FA13DRAFT_1918076 (A0A4Y7SN14), FA13DRAFT_1817508 (A0A4Y7STY8), FA13DRAFT_1636041 (A0A4Y7SXD5)
  D-mannose 6-phosphate = D-fructose 6-phosphate [RHEA:12356]
Step 2 of 2: phosphomannomutase (EC 5.4.2.8). Genes: FA13DRAFT_1765053 (A0A4Y7T677)
  alpha-D-mannose 1-phosphate = D-mannose 6-phosphate [RHEA:11140]
